Galactose metabolism in Acetobacter persici

Class: Carbohydrate metabolism. Proteins placed by automatic annotation (unreviewed entries).

Member: UDP-glucose 4-epimerase (EC 5.1.3.2). Genes: galE (DmAi_02210, A0A1U9LCW4)
  UDP-alpha-D-glucose = UDP-alpha-D-galactose [RHEA:22168]
